Pyridoxal 5'-phosphate biosynthesis in Moniliophthora roreri MCA 2997

Class: Cofactor biosynthesis. Proteins placed by automatic annotation (unreviewed entries).

Member: pyridoxal 5'-phosphate synthase (glutamine hydrolyzing) (EC 4.3.3.6). Genes: Moror_9073 (V2XK42)
  aldehydo-D-ribose 5-phosphate + D-glyceraldehyde 3-phosphate + L-glutamine = pyridoxal 5'-phosphate + L-glutamate + phosphate + 3 H2O + H(+) [RHEA:31507]
